MapMan bin: Cell division > DNA replication > elongation > single-stranded-DNA binding RPA complex > component RPA1
Species: Solanum lycopersicum
Database: MapMan bin assignment (MapMan store resource 539)
Identifier: 13.1.3.5.1
Parent bin: Cell division > DNA replication > elongation > single-stranded-DNA binding RPA complex

Genes assigned to this bin (3):
- LOC101255870 (replication protein A 70 kDa DNA-binding subunit B)
- LOC101259439 (replication protein A 70 kDa DNA-binding subunit A)
- LOC101250913 (replication protein A 70 kDa DNA-binding subunit A-like)
